Organism: Tarenaya hassleriana
Source: MapMan bin assignment (PLAZA 5.0)

Component RPSa (3):
THA.LOC104808062, THA.LOC104812271, THA.LOC104813964

Component RPS9 (5):
THA.LOC104821032, THA.LOC104802421, THA.LOC104822362, THA.LOC104823912, THA.LOC104817639

Component RPS10 (4):
THA.LOC104817822, THA.LOC104809370, THA.LOC104811954, THA.LOC104825112

Component RPS11 (3):
THA.LOC104808940, THA.LOC104815390, THA.LOC104826569

Component RPS12 (3):
THA.LOC104808179, THA.LOC104814014, THA.LOC104812430

Component RPS13 (5):
THA.LOC104801477, THA.LOC104802451, THA.LOC104814082, THA.LOC104817243, THA.LOC104827615

Component RPS14 (4):
THA.LOC104804685 THA.LOC104809969 THA.LOC104816593 THA.LOC104826819

Component RPS15 (5):
THA.LOC104815985, THA.LOC104826071, THA.LOC104808491, THA.LOC104822250, THA.LOC104808595

Component RPS15a (9):
THA.LOC104799783, THA.LOC104803989, THA.LOC104806663, THA.LOC104809034, THA.LOC104810027, THA.LOC104810810, THA.LOC104814862, THA.LOC104820030, THA.LOC104824272

Component RPS16 (6):
THA.LOC104805660, THA.LOC104827279, THA.LOC104822130, THA.LOC104820749, THA.LOC104802854, THA.LOC104823830

Component RPS17 (3):
THA.LOC104816607 THA.LOC104826963 THA.LOC104826815

Component RPS2 (4):
THA.LOC104824448, THA.LOC104824619, THA.LOC104799110, THA.LOC104811172

Component RPS18 (5):
THA.LOC104806767, THA.LOC104809751, THA.LOC104810453, THA.LOC104813090, THA.LOC104816004

Component RPS19 (5):
THA.LOC104801290, THA.LOC104802966, THA.LOC104818339, THA.LOC104821006, THA.LOC104822336

Component RPS20 (4):
THA.LOC104798600 THA.LOC104813864 THA.LOC104818264 THA.LOC104821402

Component RPS21 (6):
THA.LOC104802798, THA.LOC104804391, THA.LOC104807233, THA.LOC104818711, THA.LOC104819542, THA.LOC104821722

Component RPS23 (5):
THA.LOC104816320, THA.LOC104799358, THA.LOC104826983, THA.LOC104809897, THA.LOC104823243

Component RPS24 (5):
THA.LOC104808542, THA.LOC104821110, THA.LOC104818646, THA.LOC104802825, THA.LOC104821687

Component RPS25 (6):
THA.LOC104807742, THA.LOC104807306, THA.LOC104819614, THA.LOC104807307, THA.LOC104824817, THA.LOC104804126

Component RPS26 (4):
THA.LOC104803200, THA.LOC104803201, THA.LOC104813336, THA.LOC104824359

Component RPS27 (5):
THA.LOC104799991, THA.LOC104801434, THA.LOC104802009, THA.LOC104807231, THA.LOC104816698

Component RPS27a (4):
THA.LOC104798842, THA.LOC104802131, THA.LOC104817441, THA.LOC104822973

Component RPS3 (4):
THA.LOC104808896, THA.LOC104811215, THA.LOC104815324, THA.LOC104826583

Component RPS28 (5):
THA.LOC104799999 THA.LOC104816390 THA.LOC104818436 THA.LOC109117085 THA.LOC109117273

Component RPS29 (5):
THA.LOC104804395, THA.LOC109116431, THA.LOC109116893, THA.LOC109117199, THA.LOC109117255

Component RPS30 (4):
THA.LOC104803993, THA.LOC104811731, THA.LOC104813483, THA.LOC104817744

Associated component RACK1 (5):
THA.LOC104812161 THA.LOC104813915 THA.LOC104820359 THA.LOC104820360 THA.LOC104821835

Component RPS3a (5):
THA.LOC104802827, THA.LOC104818642, THA.LOC104821682, THA.LOC104823443, THA.LOC104823753

Component RPS4 (3):
THA.LOC104806029, THA.LOC104806617, THA.LOC104823372

Component RPS5 (3):
THA.LOC104799272, THA.LOC104809939, THA.LOC104826782

Component RPS6 (4):
THA.LOC104798850, THA.LOC104819966, THA.LOC104822675, THA.LOC104801675

Component RPS7 (5):
THA.LOC104802438, THA.LOC104809832, THA.LOC104820390, THA.LOC104820946, THA.LOC104827158

Component RPS8 (5):
THA.LOC104799634, THA.LOC104799243, THA.LOC104815113, THA.LOC104813382, THA.LOC104811057

MapMan bin: Protein biosynthesis > ribosome biogenesis > small ribosomal subunit (SSU) > SSU proteome
Identifier: 17.1.3.1
Parent bin: Protein biosynthesis > ribosome biogenesis > small ribosomal subunit (SSU)
Child terms with annotated genes: Protein biosynthesis > ribosome biogenesis > small ribosomal subunit (SSU) > SSU proteome > component RPSa (3); Protein biosynthesis > ribosome biogenesis > small ribosomal subunit (SSU) > SSU proteome > component RPS9 (5); Protein biosynthesis > ribosome biogenesis > small ribosomal subunit (SSU) > SSU proteome > component RPS10 (4); Protein biosynthesis > ribosome biogenesis > small ribosomal subunit (SSU) > SSU proteome > component RPS11 (3); Protein biosynthesis > ribosome biogenesis > small ribosomal subunit (SSU) > SSU proteome > component RPS12 (3); Protein biosynthesis > ribosome biogenesis > small ribosomal subunit (SSU) > SSU proteome > component RPS13 (5); Protein biosynthesis > ribosome biogenesis > small ribosomal subunit (SSU) > SSU proteome > component RPS14 (4); Protein biosynthesis > ribosome biogenesis > small ribosomal subunit (SSU) > SSU proteome > component RPS15 (5); Protein biosynthesis > ribosome biogenesis > small ribosomal subunit (SSU) > SSU proteome > component RPS15a (9); Protein biosynthesis > ribosome biogenesis > small ribosomal subunit (SSU) > SSU proteome > component RPS16 (6); Protein biosynthesis > ribosome biogenesis > small ribosomal subunit (SSU) > SSU proteome > component RPS17 (3); Protein biosynthesis > ribosome biogenesis > small ribosomal subunit (SSU) > SSU proteome > component RPS2 (4); Protein biosynthesis > ribosome biogenesis > small ribosomal subunit (SSU) > SSU proteome > component RPS18 (5); Protein biosynthesis > ribosome biogenesis > small ribosomal subunit (SSU) > SSU proteome > component RPS19 (5); Protein biosynthesis > ribosome biogenesis > small ribosomal subunit (SSU) > SSU proteome > component RPS20 (4); Protein biosynthesis > ribosome biogenesis > small ribosomal subunit (SSU) > SSU proteome > component RPS21 (6); Protein biosynthesis > ribosome biogenesis > small ribosomal subunit (SSU) > SSU proteome > component RPS23 (5); Protein biosynthesis > ribosome biogenesis > small ribosomal subunit (SSU) > SSU proteome > component RPS24 (5); Protein biosynthesis > ribosome biogenesis > small ribosomal subunit (SSU) > SSU proteome > component RPS25 (6); Protein biosynthesis > ribosome biogenesis > small ribosomal subunit (SSU) > SSU proteome > component RPS26 (4); Protein biosynthesis > ribosome biogenesis > small ribosomal subunit (SSU) > SSU proteome > component RPS27 (5); Protein biosynthesis > ribosome biogenesis > small ribosomal subunit (SSU) > SSU proteome > component RPS27a (4); Protein biosynthesis > ribosome biogenesis > small ribosomal subunit (SSU) > SSU proteome > component RPS3 (4); Protein biosynthesis > ribosome biogenesis > small ribosomal subunit (SSU) > SSU proteome > component RPS28 (5); Protein biosynthesis > ribosome biogenesis > small ribosomal subunit (SSU) > SSU proteome > component RPS29 (5); Protein biosynthesis > ribosome biogenesis > small ribosomal subunit (SSU) > SSU proteome > component RPS30 (4); Protein biosynthesis > ribosome biogenesis > small ribosomal subunit (SSU) > SSU proteome > associated component RACK1 (5); Protein biosynthesis > ribosome biogenesis > small ribosomal subunit (SSU) > SSU proteome > component RPS3a (5); Protein biosynthesis > ribosome biogenesis > small ribosomal subunit (SSU) > SSU proteome > component RPS4 (3); Protein biosynthesis > ribosome biogenesis > small ribosomal subunit (SSU) > SSU proteome > component RPS5 (3); Protein biosynthesis > ribosome biogenesis > small ribosomal subunit (SSU) > SSU proteome > component RPS6 (4); Protein biosynthesis > ribosome biogenesis > small ribosomal subunit (SSU) > SSU proteome > component RPS7 (5); Protein biosynthesis > ribosome biogenesis > small ribosomal subunit (SSU) > SSU proteome > component RPS8 (5)
